Prephenate biosynthesis in Saccharopolyspora terrae

Class: Metabolic intermediate biosynthesis. Proteins placed by automatic annotation (unreviewed entries).

Other members. Genes: E1181_00735 (A0A4R4W1G1)
